XMP biosynthesis via de novo pathway in Nesterenkonia sphaerica

Class: Purine metabolism. Proteins placed by automatic annotation (unreviewed entries).

Sub-pathway: XMP from IMP
Step 1 of 1: IMP dehydrogenase (EC 1.1.1.205). Genes: guaB (FEF27_02980, A0A5R9AL21)
  IMP + NAD(+) + H2O = XMP + NADH + H(+) [RHEA:11708]
